Cell cycle organisation > mitosis and meiosis > metaphase to anaphase transition > Anaphase-Promoting Complex/Cyclosome (APC/C)-dependent ubiquitination > APC/C E3 ubiquitin protein ligase complex > platform subcomplex > component APC5
Fragaria vesca, MapMan bin assignment (PLAZA 5.0)

Identifier: 13.3.3.1.1.1.3
Parent bin: Cell cycle organisation > mitosis and meiosis > metaphase to anaphase transition > Anaphase-Promoting Complex/Cyclosome (APC/C)-dependent ubiquitination > APC/C E3 ubiquitin protein ligase complex > platform subcomplex

Genes assigned to this bin (1):
- FvH4_6g38720
